2-deoxy-D-ribose 1-phosphate degradation in Danaus chrysippus

Class: Carbohydrate degradation. Proteins placed by automatic annotation (unreviewed entries).

Sub-pathway: D-glyceraldehyde 3-phosphate and acetaldehyde from 2-deoxy-alpha-D-ribose 1-phosphate
Step 2 of 2: deoxyribose-phosphate aldolase (EC 4.1.2.4). Genes: DCHRY22_LOCUS2041 (A0A8J2VYY6)
  2-deoxy-D-ribose 5-phosphate = D-glyceraldehyde 3-phosphate + acetaldehyde [RHEA:12821]
